LOC103867963 targets
Brassica rapa, PlantRegMap

Product: LOB domain-containing protein 13
Method: promoter motif matches that lie in conserved elements or pass the FunTFBS conservation filter

Targets with a functional binding site (FunTFBS) (278):
LOC103827648, LOC103827664, LOC103827704, LOC103828079, LOC103828276, LOC103828284, LOC103828393, LOC103828420, LOC103828733, LOC103828995, LOC103829119, LOC103830550, LOC103830723, LOC103831019, LOC103831496, LOC103831511, LOC103831728, LOC103831819, LOC103831831, LOC103831868, LOC103832276, LOC103832353, LOC103832457, LOC103832556, LOC103832557,
LOC103832600, LOC103832947, LOC103832949, LOC103833699, LOC103833776, LOC103833827, LOC103833828, LOC103833903, LOC103833984, LOC103834009, LOC103834031, LOC103834080, LOC103834441, LOC103834529, LOC103834818, LOC103835013, LOC103835280, LOC103835365, LOC103835626, LOC103835889, LOC103836025, LOC103836085, LOC103836298, LOC103836396, LOC103836537,
LOC103836818, LOC103836897, LOC103836898, LOC103837187, LOC103837660, LOC103837711, LOC103837868, LOC103838234, LOC103838502, LOC103838652, LOC103838732, LOC103838908, LOC103839052, LOC103839067, LOC103839096, LOC103839127, LOC103839511, LOC103839644, LOC103840066, LOC103840067, LOC103840165, LOC103840447, LOC103840474, LOC103840691, LOC103841303,
LOC103841359, LOC103841559, LOC103841661, LOC103841818, LOC103841929, LOC103842244, LOC103842306, LOC103842774, LOC103843008, LOC103843500, LOC103843518, LOC103843519, LOC103843633, LOC103843649, LOC103843671, LOC103843706, LOC103843760, LOC103844259, LOC103844323, LOC103844331, LOC103844535, LOC103844603, LOC103844756, LOC103845246, LOC103845272,
LOC103845312, LOC103845418, LOC103846430, LOC103846664, LOC103846668, LOC103846885, LOC103846920, LOC103846968, LOC103846995, LOC103847329, LOC103847578, LOC103847899, LOC103848180, LOC103848816, LOC103848862, LOC103849000, LOC103849117, LOC103849240, LOC103849290, LOC103849824, LOC103849859, LOC103849863, LOC103850342, LOC103850349, LOC103850578,
LOC103850815, LOC103850859, LOC103850893, LOC103850981, LOC103851137, LOC103851212, LOC103851268, LOC103851434, LOC103851721, LOC103851724, LOC103852670, LOC103852823, LOC103853083, LOC103853382, LOC103853487, LOC103853496, LOC103853640, LOC103853641, LOC103853757, LOC103853789, LOC103853790, LOC103853812, LOC103853829, LOC103853831, LOC103853865,
LOC103854266, LOC103854328, LOC103854427, LOC103854435, LOC103855195, LOC103855225, LOC103855297, LOC103855407, LOC103855412, LOC103855413, LOC103855651, LOC103855787, LOC103855936, LOC103856349, LOC103856756, LOC103856880, LOC103857597, LOC103857739, LOC103857958, LOC103858171, LOC103858198, LOC103858562, LOC103858692, LOC103858779, LOC103858895,
LOC103859167, LOC103859562, LOC103859570, LOC103859616, LOC103859765, LOC103859825, LOC103859834, LOC103859912, LOC103860443, LOC103860540, LOC103860558, LOC103860749, LOC103860948, LOC103860950, LOC103861010, LOC103861022, LOC103861084, LOC103861421, LOC103861699, LOC103861893, LOC103862682, LOC103862960, LOC103863221, LOC103863434, LOC103863467,
LOC103863689, LOC103864263, LOC103864295, LOC103864501, LOC103864697, LOC103864699, LOC103864898, LOC103865327, LOC103865527, LOC103865548, LOC103865564, LOC103865687, LOC103865728, LOC103865774, LOC103865810, LOC103865985, LOC103866346, LOC103866347, LOC103866446, LOC103866480, LOC103866484, LOC103866624, LOC103866680, LOC103867247, LOC103867250,
LOC103867329, LOC103867345, LOC103867617, LOC103868049, LOC103868063, LOC103868496, LOC103869036, LOC103869046, LOC103869265, LOC103869454, LOC103869545, LOC103869718, LOC103869795, LOC103870481, LOC103870485, LOC103870639, LOC103870641, LOC103870661, LOC103870662, LOC103870739, LOC103870973, LOC103870976, LOC103871053, LOC103871222, LOC103871526,
LOC103871527, LOC103871626, LOC103871921, LOC103872195, LOC103872378, LOC103872390, LOC103872625, LOC103873170, LOC103873201, LOC103873500, LOC103873533, LOC103874220, LOC103874302, LOC103874303, LOC103874586, LOC103874766, LOC103874814, LOC103875248, LOC103875279, LOC103875289, LOC103875291, LOC103875325, TRNAA-CGC, TRNAH-GUG, TRNAL-CAG,
TRNAP-AGG, TRNAS-CGA, TRNAS-UGA

Targets with a motif in a conserved element (1109):
LOC103844847 LOC103855322 LOC103839398 LOC103870388 LOC103831717 LOC103830806 LOC103831501 LOC103837859 LOC103837076 LOC103859070 LOC103827735 LOC103836958 LOC103872970 LOC103850556 LOC103846716 LOC103866405 LOC103845250 LOC103861997 LOC103872404 LOC103836633 LOC103855261 LOC103846844 LOC103864088 LOC103835740 LOC103859358
LOC103856493 LOC103850873 LOC103842045 LOC103872467 LOC103843710 LOC103830990 LOC103840391 LOC103836069 LOC103857936 LOC103834567 LOC103841396 LOC103866432 LOC103864866 LOC103846080 LOC103830064 LOC103835842 LOC103836044 LOC103838043 LOC103839325 LOC103835742 LOC103859197 LOC103831796 LOC103855785 TRNAA-AGC LOC103838149
LOC103850396 LOC103873002 LOC103851274 LOC103862853 LOC103864535 LOC103854781 LOC103864688 LOC103829116 LOC103874363 LOC103839024 LOC103874521 LOC103835398 LOC103875460 LOC103853095 LOC103860782 LOC103852847 LOC103867627 LOC103835339 LOC103847151 LOC103869034 LOC103845712 LOC103870274 LOC103865588 LOC103854634 LOC103870528
LOC103832115 LOC103846991 LOC103862295 LOC103859246 LOC103844776 LOC103873867 LOC103829960 LOC103836669 TRNAG-CCC LOC103844774 LOC103864286 LOC103860157 LOC103871852 LOC103847360 LOC103873950 LOC103863835 LOC103847969 LOC103843670 LOC103858598 LOC103842255 TRNAG-GCC LOC103828846 LOC103863744 LOC103846476 LOC103854137
LOC103842355 LOC103831845 LOC103874966 LOC103830141 LOC103869041 LOC103867060 LOC103872226 LOC103850710 LOC103841150 LOC103873001 LOC103866289 LOC103835289 LOC103868960 LOC103867968 LOC103833420 LOC103864283 LOC103861197 LOC103834312 LOC103851296 LOC103864288 LOC103848933 LOC103830497 LOC103869160 LOC103844889 LOC103860557
LOC103865827 LOC103827597 LOC103871620 LOC103842085 LOC103845145 LOC103847555 LOC103827600 LOC103829671 LOC103872950 LOC103832766 LOC103832527 LOC103852060 LOC103848575 LOC103857354 LOC103847419 LOC103830233 LOC103856249 LOC103863858 LOC103853615 LOC103872749 LOC103861630 LOC103847177 LOC103873938 LOC103845247 LOC103863315
LOC103853412 LOC103841790 LOC103827883 LOC103865907 LOC103866643 LOC103874225 LOC103858123 LOC103865917 LOC103836060 LOC103845306 LOC103868856 LOC103873761 LOC103866853 LOC103843700 LOC103846098 LOC103862122 LOC103870102 LOC103868926 LOC103869377 LOC103866508 LOC103835476 LOC103845000 LOC103839746 LOC103858684 LOC103845778
LOC103856121 LOC103846289 LOC103866896 LOC103844773 LOC103850953 LOC103832216 LOC103840397 LOC103874246 LOC103873005 LOC103872709 LOC103846388 LOC103841579 LOC103856889 LOC103872745 LOC103855636 LOC103843464 LOC103846694 LOC103867571 LOC103871434 LOC103836952 LOC103846352 LOC103850319 LOC103862486 LOC103847236 LOC103828712
LOC103843146 LOC103830753 LOC103836457 LOC103861512 LOC103853218 LOC103845623 TRNAE-CUC LOC103859787 TRNAV-CAC LOC103859430 LOC103859040 LOC103833739 LOC103843394 LOC103832139 LOC103844490 LOC103841705 LOC103865593 LOC103868279 LOC103832839 LOC103845117 LOC103847119 LOC103827885 LOC103872090 LOC103851106 LOC103838240
LOC103858799 LOC103835288 LOC103844558 LOC103827837 LOC103851788 LOC103851867 LOC103861398 LOC103830728 LOC103853956 LOC103842721 LOC103838340 LOC103851720 LOC103829063 LOC103829630 LOC103859307 LOC103862123 LOC103829500 LOC103857943 LOC103870321 LOC103850931 LOC103839174 LOC103836440 LOC103837064 LOC103866654 LOC103851524
LOC103857855 LOC103831687 LOC103861815 LOC103842183 LOC103871045 LOC103857775 LOC103860738 LOC103872403 LOC103857702 LOC103852854 LOC103836205 LOC103844400 LOC103868194 LOC103847483 LOC103861891 LOC103847452 LOC103855622 LOC103842178 LOC103851573 TRNAG-UCC LOC103831633 LOC103839105 LOC103865589 LOC103860832 LOC103847541
LOC103848114 LOC103863425 LOC103832837 TRNAF-GAA LOC103854648 LOC103837700 LOC103874540 LOC103841233 LOC103871813 LOC103845618 LOC103836990 LOC103861486 LOC103854496 LOC103841927 LOC103829196 LOC103859507 LOC103870491 LOC103856511 LOC103861678 LOC103845634 LOC103855571 LOC103831720 LOC103833194 LOC103870651 LOC103836991
LOC103841366 LOC103871301 LOC103835965 LOC103837787 LOC103843242 LOC103843692 LOC103862380 LOC103873775 LOC103873003 LOC103870646 LOC103841081 LOC103832970 LOC103831869 LOC103846383 LOC103833103 LOC103828556 LOC103854940 LOC103847558 LOC103830395 LOC103833358 LOC103871418 LOC103850699 LOC103859319 LOC103857886 LOC103873013
LOC103843177 LOC103862014 LOC103870425 TRNAR-UCU LOC103857745 LOC103847121 LOC103874630 LOC103870837 LOC103863485 LOC103829517 LOC103857686 LOC103830832 LOC103859748 LOC103842068 LOC103831863 LOC103860012 LOC103866607 LOC103836910 LOC103848025 LOC103830469 LOC103841960 LOC103841711 LOC103853639 LOC103831299 LOC103856304
LOC103843818 LOC103874539 TRNAT-CGU LOC103864460 LOC103833399 LOC103827685 LOC103844401 LOC103836328 LOC103850528 LOC103861858 LOC103861985 LOC103866440 LOC103831978 LOC103857242 LOC103865906 LOC103827954 LOC103827616 LOC103850821 LOC103853163 LOC103852120 LOC103836703 LOC103850961 LOC103836249 LOC103865964 LOC103828569
LOC103838060 LOC103846702 LOC103846874 LOC103843548 LOC103832016 LOC103873281 LOC103847123 LOC103874033 LOC103855911 LOC103846049 LOC103874816 LOC103867948 LOC103871371 LOC103866406 LOC103866460 LOC103849598 LOC103855867 LOC103827950 LOC103858108 LOC103843956 LOC103847268 LOC103841216 LOC103866877 LOC103829976 LOC103868278
LOC103851069 TRNAA-UGC LOC103836924 LOC103829307 LOC103874907 LOC103843675 LOC103834935 LOC103855215 LOC103866885 LOC103845248 LOC103837370 LOC103858926 LOC103848258 LOC103873937 LOC103864361 LOC103854936 LOC103843086 LOC103832489 LOC103844010 LOC103835311 LOC103857201 LOC103852067 LOC103828137 LOC103855288 LOC103830398
LOC103840710 LOC103845554 LOC103842832 LOC103828507 LOC103857198 LOC103867664 LOC103867618 LOC103863427 LOC103873865 LOC103847362 LOC103860523 LOC103846817 LOC103871466 LOC103858979 LOC103873879 LOC103867715 LOC103855880 LOC103862267 LOC103859995 LOC103830419 LOC103846433 LOC103859086 LOC103863428 LOC103869578 LOC103836612
LOC103835439 LOC103867710 LOC103841729 LOC103875081 LOC103862248 LOC103843775 LOC103871628 LOC103848774 TRNAD-GUC LOC103846468 LOC103855756 LOC103834625 LOC103850429 LOC103849710 LOC103846109 LOC103868925 LOC103839198 LOC103832772 LOC103871069 LOC103831153 LOC103828756 TRNAT-AGU LOC103856548 LOC103836630 LOC103832713
LOC103871838 LOC103872441 LOC103870157 LOC103861196 LOC103829295 LOC103831053 LOC103862481 LOC103874698 LOC103844160 LOC103863604 LOC103847133 LOC103856545 LOC103850680 LOC103875274 LOC103828597 LOC103857998 LOC103851228 LOC103870778 LOC103873898 LOC103866593 LOC103875194 LOC103845003 LOC103847076 LOC103844012 LOC103871093
LOC103831094 LOC103842067 LOC103862156 LOC103831575 LOC103866576 LOC103866410 LOC103841897 LOC103858164 LOC103852260 LOC103857845 LOC103841754 LOC103871190 LOC103850733 LOC103830886 LOC103832015 LOC103859439 LOC103856570 LOC103873726 LOC103838659 LOC103875097 LOC103859195 LOC103844320 LOC103844789 LOC103842689 LOC103868951
LOC103836609 LOC103835967 LOC103869116 LOC103836498 LOC103871618 LOC103861075 LOC103845893 LOC103870784 LOC103851765 LOC103865936 LOC103854922 LOC103859388 LOC103830856 LOC103859454 LOC103850708 LOC103871554 LOC103853469 LOC103850681 LOC103830214 LOC103841551 LOC103860312 LOC103841828 LOC103869515 LOC103863124 LOC103873979
LOC103847423 LOC103830126 LOC103863640 LOC103866632 LOC103830178 LOC103842445 LOC103830307 LOC103869657 LOC103831034 LOC103861071 LOC103867103 LOC103865332 LOC103837691 LOC103850994 LOC103863746 LOC103859688 LOC103864431 LOC103855214 LOC103853276 LOC103873862 LOC103845185 LOC103854937 LOC103864093 LOC103851505 LOC103857575
LOC103855247 LOC103854575 LOC103828633 LOC103870460 LOC103830281 LOC103829050 LOC103838299 LOC103874313 LOC103833360 LOC103831133 LOC103837377 LOC103874338 LOC103868237 LOC103842498 LOC103857312 TRNAY-GUA LOC103850676 LOC103835101 LOC103873861 LOC103856953 LOC103846117 LOC103834981 LOC103862482 LOC103854005 LOC103873196
LOC103872930 LOC103843752 LOC103849305 LOC103853334 LOC103863781 LOC103852717 LOC103836177 LOC103846757 LOC103867814 LOC103851385 LOC103847205 LOC103853089 LOC103827939 LOC103855882 LOC103872367 LOC103867665 LOC103841894 LOC103864799 LOC103850236 LOC103836907 LOC103849855 LOC103856362 LOC103865699 LOC103846871 LOC103867960
LOC103857372 LOC103845099 LOC103869042 LOC103872846 LOC103854320 LOC103838786 LOC103842690 LOC103842175 LOC103851782 LOC103862886 LOC103855663 LOC103830079 LOC103828059 LOC103848914 LOC103837320 LOC103868560 LOC103865064 LOC103873910 LOC103874201 TRNAM-CAU LOC103854779 LOC103840174 LOC103865431 LOC103836198 LOC103836638
LOC103842296 LOC103858915 LOC103858120 LOC103832474 LOC103840802 LOC103873515 LOC103835140 LOC103828169 LOC103849064 LOC103861353 LOC103832768 LOC103875055 LOC103836455 LOC103866672 LOC103834876 LOC103832828 LOC103870533 LOC103840824 LOC103847180 LOC103848368 LOC103860124 LOC103862719 LOC103857243 LOC103847086 LOC103843965
TRNAC-GCA LOC103856268 LOC103859596 LOC103870468 LOC103830884 LOC103871458 LOC103851002 LOC103851764 LOC103833400 LOC103864743 LOC103838606 LOC103828592 TRNAI-AAU LOC103852551 LOC103847245 LOC103847073 LOC103830987 LOC103837533 LOC103849313 LOC103837369 LOC103863944 LOC103859294 LOC103846721 LOC103849910 LOC103861600
LOC103851924 LOC103871721 LOC103841573 LOC103842098 LOC103839410 LOC103874455 LOC103831152 LOC103866700 LOC103850804 LOC103831860 LOC103862981 LOC103845252 LOC103857407 LOC103829602 LOC103832118 LOC103838116 LOC103871591 LOC103861397 LOC103864351 LOC103828579 LOC103846374 LOC103848811 LOC103835133 LOC103845511 LOC103874867
LOC103844064 LOC103866620 LOC103835209 LOC103874351 LOC103846353 LOC103874417 LOC103854583 LOC103851226 LOC103870876 LOC103827803 LOC103870223 LOC103863426 LOC103853538 LOC103859302 LOC103866455 LOC103831594 LOC103874436 LOC103861818 LOC103851903 LOC103867588 LOC103855218 LOC103850471 LOC103856361 LOC103843231 LOC103867398
LOC103835588 LOC103859166 LOC103874039 LOC103838152 LOC103858372 LOC103855445 LOC103863374 LOC103842144 LOC103837742 LOC103838297 LOC103838171 TRNAS-GCU LOC103827626 LOC103866785 LOC103870195 LOC103849110 LOC103870595 LOC103845887 LOC103847404 LOC103836953 LOC103859293 LOC103854982 LOC103860813 LOC103844080 LOC103867071
LOC103864168 LOC103875244 LOC103860892 LOC103864260 LOC103867324 LOC103874364 LOC103828836 LOC103837776 LOC103874413 LOC103866098 LOC103845047 LOC103862250 LOC103842126 LOC103844985 LOC103848166 LOC103862272 LOC103843765 LOC103843674 LOC103836514 LOC103870885 LOC103843753 LOC103838115 LOC103852869 LOC103858936 LOC103860041
LOC103842177 LOC103846816 LOC103850679 LOC103870581 LOC103834253 LOC103855447 LOC103870873 LOC103830511 LOC103848172 LOC103844170 LOC103856869 LOC103870189 LOC103867503 LOC103830163 LOC103843958 LOC103831690 LOC103872759 LOC103831793 LOC103828920 LOC103862717 LOC103843854 LOC103865457 LOC103834156 LOC103828120 LOC103844178
LOC103828510 LOC103873486 LOC103871282 LOC103859103 LOC103864472 LOC103833789 LOC103851121 LOC103863405 LOC103838095 LOC103857607 LOC103852558 LOC103854213 LOC103856328 LOC103850728 LOC103850513 LOC103875259 LOC103846873 LOC103827829 LOC103829359 LOC103852607 LOC103864608 LOC103867378 LOC103850074 LOC103856187 LOC103869940
LOC103861675 LOC103860637 LOC103861441 LOC103840828 LOC103868982 LOC103839416 LOC103835393 LOC103872715 LOC103856784 LOC103833079 LOC103843537 LOC103847690 LOC103873253 LOC103850233 LOC103874852 LOC103865336 LOC103840431 LOC103845181 LOC103834396 LOC103865867 LOC103828555 LOC103870069 LOC103845095 LOC103868500 LOC103845706
LOC103844177 LOC103866402 LOC103836467 LOC103844997 LOC103849475 LOC103840621 LOC103855268 LOC103872022 LOC103827714 LOC103833993 LOC103865352 LOC103841161 LOC103874226 LOC103855658 LOC103829055 LOC103856224 LOC103856494 LOC103834884 LOC103872477 LOC103865434 LOC103840008 LOC103870888 LOC103872239 LOC103834622 LOC103870030
LOC103871426 LOC103848231 LOC103854237 LOC103828105 LOC103831683 LOC103834696 LOC103850402 LOC103870478 LOC103834960 LOC103875241 LOC103849775 LOC103862121 LOC103862773 LOC103838150 LOC103868190 LOC103871373 LOC103830622 LOC103853607 LOC103861199 LOC103843610 LOC103874316 LOC103851911 LOC103841728 LOC103856150 LOC103866452
LOC103847382 LOC103844149 LOC103871738 LOC103851314 LOC103853200 LOC103830880 LOC103861568 LOC103857200 LOC103838020 LOC103840035 TRNAS-AGA LOC103829205 LOC103860860 LOC103838382 LOC103859308 LOC103857128 LOC103849323 LOC103865265 LOC103859438 LOC103855135 LOC103861624 LOC103828547 LOC103874564 LOC103828023 LOC103875221
LOC103828172 LOC103871986 LOC103835739 LOC103856961 LOC103860359 LOC103866759 LOC103863959 LOC103840670 LOC103865677 LOC103862718 LOC103863994 LOC103861294 LOC103849146 LOC103866742 LOC103864032 LOC103857402 LOC103847182 LOC103861569 LOC103840716 LOC103830879 LOC103874147 LOC103837509 LOC103852706 LOC103866948 LOC103842167
LOC103864292 LOC103828558 LOC103872306 LOC103850180 TRNAN-GUU LOC103836617 LOC103849768 LOC103846514 LOC103869601 LOC103853336 LOC103869541 LOC103875164 LOC103874631 LOC103866366 LOC103870955 LOC103832610 LOC103869941 TRNAK-UUU LOC103867115 LOC103859653 LOC103830632 LOC103840509 LOC103831595 LOC103847184 LOC103829081
LOC103861561 LOC103827802 LOC103864255 LOC103873727 LOC103850875 LOC103855198 LOC103835800 LOC103868558 LOC103861001 LOC103864334 LOC103865747 LOC103851526 LOC103870104 LOC103866868 LOC103870456 LOC103855822 LOC103831429 LOC103830273 LOC103835440 LOC103860704 LOC103840999 LOC103874699 LOC103841367 LOC103858214 LOC103870046
LOC103870345 LOC103834270 LOC103827611 LOC103844206 LOC103854172 LOC103865433 LOC103851073 LOC103871761 LOC103859830 LOC103866241 LOC103870725 LOC103863868 LOC103854713 LOC103836512 LOC103835566 LOC103873049 LOC103829297 LOC103863424 LOC103871480 LOC103853341 LOC103846783 LOC103870354 LOC103839194 LOC103866049 LOC103847575
LOC103846902 LOC103832342 LOC103835420 LOC103851210 LOC103869085 LOC103849590 LOC103847515 LOC103827681 LOC103832226 LOC103843638 LOC103869743 LOC103844777 LOC103873859 LOC103868228 TRNAV-AAC LOC103848096 TRNAR-ACG LOC103870389 LOC103833745 LOC103844489 LOC103862165 LOC103870051 LOC103829381 LOC103857555 LOC103862723
LOC103857781 LOC103866451 LOC103871306 LOC103866950 LOC103846653 LOC103868192 LOC103872434 LOC103847442 LOC103857241 LOC103873294 LOC103847340 LOC103834426 LOC103858446 LOC103872500 LOC103867629 LOC103871615 LOC103874382 LOC103864256 LOC103842092 LOC103855811 LOC103831688 LOC103865356 LOC103864108 LOC103855913 LOC103853539
LOC103844699 LOC103874138 LOC103875359 LOC103873295 LOC103832170 LOC103862368 LOC103853859 LOC103827608 LOC103831165
